Protein lipoylation via exogenous pathway in Salinivirga cyanobacteriivorans

Class: Protein modification. Proteins placed by automatic annotation (unreviewed entries).

Sub-pathway: protein N(6)-(lipoyl)lysine from lipoate
Step 1 of 2: lipoate--protein ligase (EC 6.3.1.20). Genes: lplJ (L21SP5_02273, A0A0S2I0Y0)
  L-lysyl-[lipoyl-carrier protein] + (R)-lipoate + ATP = N(6)-[(R)-lipoyl]-L-lysyl-[lipoyl-carrier protein] + AMP + diphosphate + H(+) [RHEA:49288]
